L-methionine biosynthesis via salvage pathway in Syntrophobotulus glycolicus DSM 8271

Class: Amino-acid biosynthesis. Proteins placed by automatic annotation (unreviewed entries).

Sub-pathway: L-methionine from S-methyl-5-thio-alpha-D-ribose 1-phosphate
Step 1 of 6: S-methyl-5-thioribose-1-phosphate isomerase (EC 5.3.1.23). Genes: mtnA (Sgly_2309, F0SUE7)
  5-(methylsulfanyl)-alpha-D-ribose 1-phosphate = 5-(methylsulfanyl)-D-ribulose 1-phosphate [RHEA:19989]
